Organism: Cenchrus purpureus
Source: MapMan bin assignment (PLAZA 5.0)

Genes assigned to this bin (2):
- GWHGAORA042202
- GWHGAORA032811

MapMan bin: Protein translocation > chloroplast > thylakoid membrane Sec1 translocation system > component SecA1
Identifier: 23.1.5.1
Parent bin: Protein translocation > chloroplast > thylakoid membrane Sec1 translocation system
